Glycine biosynthesis in Mucilaginibacter pedocola

Class: Amino-acid biosynthesis. Proteins placed by automatic annotation (unreviewed entries).

Sub-pathway: glycine from L-serine
Step 1 of 1: glycine hydroxymethyltransferase (EC 2.1.2.1). Genes: glyA (BC343_29460, A0A1S9PDU8)
  (6R)-5,10-methylene-5,6,7,8-tetrahydrofolate + glycine + H2O = (6S)-5,6,7,8-tetrahydrofolate + L-serine [RHEA:15481]
